RNA biosynthesis > transcriptional regulation > bZIP  transcription factor superfamily > transcription factor (DOG)
Glycine max, MapMan bin assignment (PLAZA 5.0)

Identifier: 15.5.4.2
Parent bin: RNA biosynthesis > transcriptional regulation > bZIP  transcription factor superfamily

Genes assigned to this bin (6):
- LOC100808459 (protein DOG1-like 4)
- LOC100788540 (protein DOG1-like 4)
- LOC100794752 (protein RESPONSE TO ABA AND SALT 1)
- LOC100780874 (protein RESPONSE TO ABA AND SALT 1)
- LOC100784399 (protein DOG1-like 4)
- BZIP132 (bZIP transcription factor bZIP132)
